# Protein biosynthesis > ribosome biogenesis > large ribosomal subunit (LSU) > LSU processome > pre-60S ribosomal subunit nuclear assembly > assembly factor (RPF1)

Organism: Vanilla planifolia
Source: MapMan bin assignment (PLAZA 5.0)

Genes assigned to this bin (1):
- HPP92_016601

Identifier: 17.1.2.2.1.4
Parent bin: Protein biosynthesis > ribosome biogenesis > large ribosomal subunit (LSU) > LSU processome > pre-60S ribosomal subunit nuclear assembly
